Organism: Paenibacillus glucanolyticus. Proteins placed by automatic annotation (unreviewed entries).

Sub-pathway: formate from pyruvate
Step 1 of 1: formate C-acetyltransferase (EC 2.3.1.54). Genes: AWU65_19520 (A0A163LAV7)
  formate + acetyl-CoA = pyruvate + CoA [RHEA:11844]

Pathway: pyruvate fermentation (fermentation) in Paenibacillus glucanolyticus.
